Organism: Amycolatopsis echigonensis. Proteins placed by automatic annotation (unreviewed entries).

Member: phosphogluconate dehydratase (EC 4.2.1.12). Genes: edd (ATK30_1458, A0A2N3WA05)
  6-phospho-D-gluconate = 2-dehydro-3-deoxy-6-phospho-D-gluconate + H2O [RHEA:17277]

Pathway: Entner-Doudoroff pathway (carbohydrate metabolism) in Amycolatopsis echigonensis.
